MapMan bin: RNA biosynthesis > RNA polymerase II-dependent transcription > transcription termination > R-loop removal > ribonuclease (RNH1)
Species: Solanum lycopersicum
Database: MapMan bin assignment (MapMan store resource 539)
Identifier: 15.3.6.2.2
Parent bin: RNA biosynthesis > RNA polymerase II-dependent transcription > transcription termination > R-loop removal

Genes assigned to this bin (4):
LOC101055521, LOC101245603, LOC101248411, LOC101260715
